Pathway: Biosynthesis of various plant secondary metabolites - Marinobacter psychrophilus
KEGG pathway mpq00999
Organism: Marinobacter psychrophilus (Prokaryotes > Bacteria > other Gammaproteobacteria > Marinobacter)
Genes are placed on KEGG's reference pathway by orthology. The organism may not use every step.
Class: Metabolism > Biosynthesis of other secondary metabolites

[Reactions]
- L-Methionine => S-Adenosyl-L-methionine. Orthophosphate + Diphosphate + S-Adenosyl-L-methionine <=> ATP + L-Methionine + H2O (R00177, EC 2.5.1.6). Catalysed by S-adenosylmethionine synthetase: ABA45_14695.
- 3-Dehydroshikimate => 3,5-Dehydroshikimate. 3-Dehydroshikimate + NADP+ <=> 3,5-Dehydroshikimate + NADPH + H+ (R12885, EC 1.1.1.25). Catalysed by shikimate dehydrogenase: aroE (ABA45_00220).
